# Pyrimidine metabolism - Nanohaloarchaea archaeon SG9
KEGG pathway nac00240
Organism: Nanohaloarchaea archaeon SG9 (Prokaryotes > Archaea > Methanobacteriota > unclassified Nanohaloarchaea)
Projected from a reference pathway through KEGG orthologs, so not all of it need apply to this organism.
Class: Metabolism > Nucleotide metabolism

[Pyrimidine deoxyribonucleotide biosynthesis, UDP => dTTP (module M00938, complete in this genome)]
1. UDP => dUDP. dUDP + Thioredoxin disulfide + H2O <=> Thioredoxin + UDP (R02018, EC 1.17.4.1). Catalysed by ribonucleoside-diphosphate reductase alpha chain: AQV86_03605; ribonucleoside-diphosphate reductase beta chain: AQV86_01730.
2. dUDP <=> dUTP. ATP + dUDP <=> ADP + dUTP (R02331, EC 2.7.4.6). Catalysed by nucleoside-diphosphate kinase: AQV86_01930.
3. dUTP => dUMP. dUTP + H2O <=> dUMP + Diphosphate (R02100, EC 3.6.1.23). Catalysed by dUTP diphosphatase: AQV86_01780.
4. dUMP => dTMP. dUMP + 5,10-Methylenetetrahydrofolate <=> Dihydrofolate + dTMP (R02101, EC 2.1.1.45). Catalysed by thymidylate synthase: AQV86_01655.
5. dTMP => dTDP. ATP + dTMP <=> ADP + dTDP (R02094, EC 2.7.4.9). Catalysed by dTMP kinase: AQV86_01690.
6. dTDP <=> dTTP. ATP + dTDP <=> ADP + dTTP (R02093, EC 2.7.4.6). Catalysed by nucleoside-diphosphate kinase: AQV86_01930.

[Deoxyribonucleotide biosynthesis, ADP/GDP/CDP/UDP => dATP/dGTP/dCTP/dUTP (module M00053, complete in this genome)]
1. ADP => dADP. dADP + Thioredoxin disulfide + H2O <=> Thioredoxin + ADP (R02017, EC 1.17.4.1). Catalysed by ribonucleoside-diphosphate reductase alpha chain: AQV86_03605; ribonucleoside-diphosphate reductase beta chain: AQV86_01730.
2. dADP => dATP. ATP + dADP <=> ADP + dATP (R01137, EC 2.7.4.6). Catalysed by nucleoside-diphosphate kinase: AQV86_01930.
3. New starting compound: GDP => dGDP. dGDP + Thioredoxin disulfide + H2O <=> GDP + Thioredoxin (R02019, EC 1.17.4.1). Catalysed by ribonucleoside-diphosphate reductase alpha chain: AQV86_03605; ribonucleoside-diphosphate reductase beta chain: AQV86_01730.
4. dGDP => dGTP. ATP + dGDP <=> ADP + dGTP (R01857, EC 2.7.4.6). Catalysed by nucleoside-diphosphate kinase: AQV86_01930.
5. New starting compound: CDP => dCDP. dCDP + Thioredoxin disulfide + H2O <=> Thioredoxin + CDP (R02024, EC 1.17.4.1). Catalysed by ribonucleoside-diphosphate reductase alpha chain: AQV86_03605; ribonucleoside-diphosphate reductase beta chain: AQV86_01730.
6. dCDP <=> dCTP. ATP + dCDP <=> ADP + dCTP (R02326, EC 2.7.4.6). Catalysed by nucleoside-diphosphate kinase: AQV86_01930.
7. New starting compound: UDP => dUDP. Reaction R02018 (AQV86_03605, AQV86_01730), as in step 1 of module M00938.
8. dUDP <=> dUTP. Reaction R02331 (AQV86_01930), as in step 2 of module M00938.

[Pyrimidine ribonucleotide biosynthesis, UMP => UDP/UTP,CDP/CTP (module M00052, partly present)]
1. UMP <=> UDP. ATP + UMP <=> ADP + UDP (R00158, EC 2.7.4.22). Catalysed by uridylate kinase: AQV86_02375.
2. UDP <=> UTP. ATP + UDP <=> ADP + UTP (R00156, EC 2.7.4.6). Catalysed by nucleoside-diphosphate kinase: AQV86_01930.
3. UTP => CTP. Reaction R00571 or R00573. No gene is listed for this step.
4. CTP <=> CDP. ATP + CDP <=> ADP + CTP (R00570, EC 2.7.4.6). Catalysed by nucleoside-diphosphate kinase: AQV86_01930.

[Further reactions]
  dUMP => dUDP. ATP + dUMP <=> ADP + dUDP (R02098, EC 2.7.4.9). Catalysed by dTMP kinase: AQV86_01690.
  CMP <=> CDP. ATP + CMP <=> ADP + CDP (R00512, EC 2.7.4.25). Catalysed by CMP/dCMP kinase: AQV86_00425.
  dCMP <=> dCDP. ATP + dCMP <=> ADP + dCDP (R01665, EC 2.7.4.25). Catalysed by CMP/dCMP kinase: AQV86_00425.
  2'-Deoxy-5-hydroxymethylcytidine-5'-diphosphate => 2'-Deoxy-5-hydroxymethylcytidine-5'-triphosphate. 2'-Deoxy-5-hydroxymethylcytidine-5'-diphosphate + ATP <=> 2'-Deoxy-5-hydroxymethylcytidine-5'-triphosphate + ADP (R00139, EC 2.7.4.6). Catalysed by nucleoside-diphosphate kinase: AQV86_01930.
  dCTP => dUTP. dCTP + H2O <=> dUTP + Ammonia (R02325, EC 3.5.4.13). Catalysed by dCTP deaminase: AQV86_02805.

[Compounds on the reference map, across all species]
UDP; DNA; RNA; CMP; CTP; L-Glutamine; UTP; Urea; beta-Alanine; UMP; Uracil; CDP; 5-Phospho-alpha-D-ribose 1-diphosphate; Carbamoyl phosphate; Thymine; Thymidine; 3-Oxopropanoate; dCMP; Orotate; Uridine; (S)-Dihydroorotate; dTDP; dTMP; dUMP; Cytosine; Malonate; 5,6-Dihydrouracil; N-Carbamoyl-L-aspartate; dCTP; dTTP; dUTP; Cytidine; Deoxyuridine; 2-Deoxy-D-ribose 1-phosphate; dCDP; Barbiturate; Deoxycytidine; 3',5'-Cyclic CMP; 3-Hydroxypropanoate; Orotidine 5'-phosphate; Pseudouridine 5'-phosphate; (R)-3-Amino-2-methylpropanoate; dUDP; 3'-UMP; Carbamate; Pseudouridine; Methylmalonate; 2',3'-Cyclic CMP; 2',3'-Cyclic UMP; 5-Methylcytosine; 3-Ureidopropionate; 5-Hydroxymethyldeoxycytidylate; 5-Methylbarbiturate; 3'-CMP; P1,P4-Bis(5'-uridyl) tetraphosphate; 2'-Deoxy-5-hydroxymethylcytidine-5'-diphosphate; 2'-Deoxy-5-hydroxymethylcytidine-5'-triphosphate; 3-Oxo-3-ureidopropanoate; (Z)-3-Ureidoacrylate peracid; (Z)-3-Peroxyaminoacrylate; Aminoacrylate; Ureidoacrylate; 3-Oxo-3-ureidoisobutyrate; (R)-5,6-Dihydrothymine; (R)-3-Ureidoisobutyrate; 3',5'-Cyclic UMP

[Modules complete in this genome]
  Deoxyribonucleotide biosynthesis, ADP/GDP/CDP/UDP => dATP/dGTP/dCTP/dUTP (M00053)
  Pyrimidine deoxyribonucleotide biosynthesis, UDP => dTTP (M00938)

[Related pathways]
  Pentose phosphate pathway; Alanine, aspartate and glutamate metabolism; Valine, leucine and isoleucine degradation
